Klebsiella pneumoniae FDAARGOS_442

Carbohydrate-active enzymes of this genome, by CAZy family (locus or protein name [GenBank protein]).
Taxonomy ID: 573
Lineage: cellular organisms; Bacteria; Pseudomonadati; Pseudomonadota; Gammaproteobacteria; Enterobacterales; Enterobacteriaceae; Klebsiella; complex; Klebsiella pneumoniae
Glycoside Hydrolases (GH) in 63 proteins; GlycosylTransferases (GT) in 42 proteins; Polysaccharide Lyases (PL) in 1 proteins; Carbohydrate Esterases (CE) in 5 proteins; Carbohydrate-Binding Modules (CBM) in 13 proteins

GH1
  CRN65_04360 [ATM46944.1]
  CRN65_23840 [ATM50497.1]
  CRN65_25920 [ATM50882.1]
  CRN65_10165 [ATM48012.1]
  CRN65_24760 [ATM50672.1]
  CRN65_00790 [ATM46308.1]
  CRN65_23420 [ATM50418.1]
  CRN65_24850 [ATM50689.1]
GH2
  CRN65_06230 (LacZ) [ATM47292.1]
GH3
  CRN65_08835 [ATM47771.1]
  CRN65_00830 [ATM46315.1]
GH4
  CRN65_19260 [ATM49643.1]
  CRN65_17005 [ATM49241.1]
  CRN65_16265 [ATM51177.1]
  CRN65_19665 [ATM49716.1]
  CRN65_08165 [ATM47649.1]
  CRN65_05795 [ATM47213.1]
  CRN65_07495 [ATM47530.1]
GH5+CBM35
  CRN65_24755 [ATM50671.1]
GH8
  CRN65_20385 [ATM49847.1]
  CRN65_20345 [ATM49840.1]
GH13
  CRN65_16255 (TreC) [ATM49103.1]
  CRN65_05030 [ATM47071.1]
  CRN65_01900 [ATM46499.1]
  CRN65_20080 [ATM49793.1]
GH18
  CRN65_08335 [ATM47681.1]
GH23
  CRN65_02525 [ATM46611.1]
  CRN65_23075 [ATM50351.1]
  CRN65_15175 [ATM51165.1]
  CRN65_17325 [ATM49301.1]
  CRN65_25625 [ATM50825.1]
GH23+CBM50+CBM50
  CRN65_13920 [ATM48689.1]
GH24
  CRN65_12315 [ATM48392.1]
  CRN65_01670 [ATM46458.1]
GH31
  CRN65_19655 [ATM49714.1]
  CRN65_10135 [ATM48007.1]
GH32
  CRN65_23780 [ATM51226.1]
  CRN65_11980 [ATM48331.1]
GH36
  CRN65_18615 [ATM49525.1]
GH37
  CRN65_02535 (TreA) [ATM46613.1]
  CRN65_20450 (TreF) [ATM49860.1]
GH42
  CRN65_12795 [ATM48480.1]
GH43
  CRN65_14500 [ATM48791.1]
GH43+CBM91
  CRN65_15915 [ATM49045.1]
  CRN65_22980 [ATM50335.1]
GH53
  CRN65_12800 [ATM48481.1]
GH77
  CRN65_20880 [ATM49941.1]
GH78
  CRN65_04755 [ATM47020.1]
GH102
  CRN65_24205 [ATM50567.1]
GH103
  CRN65_24935 [ATM50706.1]
GH104
  CRN65_22590 [ATM50259.1]
GH105
  CRN65_02065 [ATM46529.1]
GH108
  CRN65_07655 [ATM47557.1]
GH186
  CRN65_09050 (MdoG) [ATM47812.1]
  CRN65_04450 (MdoD) [ATM46962.1]
GHnc
  CRN65_27900 [ATM51418.1]
  CRN65_20090 [ATM49794.1]
  CRN65_08880 [ATM51099.1]
GT2
  CRN65_09045 [ATM47811.1]
  CRN65_19950 [ATM49767.1]
  CRN65_19885 [ATM49756.1]
  CRN65_20565 [ATM49880.1]
  CRN65_01160 [ATM46373.1]
  CRN65_20375 (BcsA) [ATM49846.1]
  CRN65_01280 [ATM46392.1]
  CRN65_16950 (PgaC) [ATM49231.1]
  CRN65_19875 [ATM49754.1]
  CRN65_01270 [ATM46391.1]
  CRN65_20325 (BcsA) [ATM49836.1]
GT4
  CRN65_19895 [ATM49758.1]
  CRN65_01170 [ATM46375.1]
  CRN65_19890 [ATM49757.1]
  CRN65_01175 [ATM46376.1]
GT5
  CRN65_20825 [ATM49930.1]
GT9
  CRN65_19910 (fragment) [ATM51202.1]
  CRN65_19930 [ATM49763.1]
  CRN65_19900 (RfaQ) [ATM49759.1]
  CRN65_19925 [ATM49762.1]
  CRN65_08435 [ATM47701.1]
GT19
  CRN65_14075 [ATM48710.1]
GT20
  CRN65_02050 [ATM46526.1]
GT26
  CRN65_18125 [ATM49438.1]
GT28
  CRN65_14600 (MurG) [ATM48810.1]
GT30
  CRN65_19880 [ATM49755.1]
GT35
  CRN65_20875 [ATM49940.1]
  CRN65_20830 [ATM49931.1]
GT51
  CRN65_14240 (MrcB) [ATM48742.1]
  CRN65_20975 [ATM49958.1]
  CRN65_25795 [ATM50857.1]
  CRN65_21785 [ATM50108.1]
GT56
  CRN65_18135 [ATM49440.1]
GT73
  CRN65_19920 [ATM49761.1]
GT83
  CRN65_20580 [ATM49883.1]
GT111+GT8
  CRN65_01260 [ATM46389.1]
GT119
  CRN65_14605 [ATM48811.1]
  CRN65_11130 [ATM48176.1]
GT120
  CRN65_18130 [ATM49439.1]
GT121
  CRN65_19915 [ATM51203.1]
GTnc
  CRN65_01165 (fragment) [ATM46374.1]
PL22
  CRN65_23755 [ATM50481.1]
CE4
  CRN65_05295 [ATM47122.1]
CE4+GH153
  CRN65_16945 (PgaB) [ATM51181.1]
CE8
  CRN65_10485 [ATM48072.1]
CE9
  CRN65_10960 [ATM48151.1]
CE11
  CRN65_14570 (LpxC) [ATM48804.1]
CBM34+GH13
  CRN65_13245 [ATM48566.1]
CBM41+CBM48+GH13
  CRN65_14260 [ATM48745.1]
CBM48+GH13
  CRN65_20815 [ATM49928.1]
  CRN65_20810 [ATM49927.1]
CBM50
  CRN65_02155 [ATM46547.1]
  CRN65_23495 [ATM50433.1]
  CRN65_24575 [ATM50638.1]
  CRN65_05570 [ATM47172.1]